Phosphatidylglycerol biosynthesis in Cryptosporidium ubiquitum

Class: Phospholipid metabolism. Proteins placed by automatic annotation (unreviewed entries).

Sub-pathway: phosphatidylglycerol from CDP-diacylglycerol
Step 1 of 2: CDP-diacylglycerol--glycerol-3-phosphate 1-phosphatidyltransferase (EC 2.7.8.5). Genes: cubi_00491 (A0A1J4ME37)
  a CDP-1,2-diacyl-sn-glycerol + sn-glycerol 3-phosphate = a 1,2-diacyl-sn-glycero-3-phospho-(1'-sn-glycero-3'-phosphate) + CMP + H(+) [RHEA:12593]
